Organism: Cobetia crustatorum. Proteins placed by automatic annotation (unreviewed entries).

Member: long-chain-acyl-CoA dehydrogenase (EC 1.3.8.8); medium-chain acyl-CoA dehydrogenase (EC 1.3.8.7). Genes: FQP86_17050 (A0A558HE23)
  a long-chain 2,3-saturated fatty acyl-CoA + oxidized [electron-transfer flavoprotein] + H(+) = a long-chain (2E)-enoyl-CoA + reduced [electron-transfer flavoprotein] [RHEA:17721]
  a medium-chain 2,3-saturated fatty acyl-CoA + oxidized [electron-transfer flavoprotein] + H(+) = a medium-chain (2E)-enoyl-CoA + reduced [electron-transfer flavoprotein] [RHEA:14477]
Member: acetyl-CoA C-acyltransferase (EC 2.3.1.16). Genes: fadA (FQP86_16875, A0A558HE21)
  an acyl-CoA + acetyl-CoA = a 3-oxoacyl-CoA + CoA [RHEA:21564]
Member: 3-hydroxyacyl-CoA dehydrogenase (EC 1.1.1.35). Genes: fadB (FQP86_16870, A0A558HE60)
  a (3S)-3-hydroxyacyl-CoA + NAD(+) = a 3-oxoacyl-CoA + NADH + H(+) [RHEA:22432]
Other members. Genes: FQP86_15440 (A0A558HGC4)

Pathway: fatty acid beta-oxidation (lipid metabolism) in Cobetia crustatorum.
